Organism: Lichtheimia corymbifera JMRC:FSU:9682. Proteins placed by automatic annotation (unreviewed entries).

Other members. Genes: LCOR_06458.1 (A0A068RZ65), LCOR_10883.1 (A0A068SDP3)

Pathway: glycerol degradation via glycerol kinase pathway (polyol metabolism) in Lichtheimia corymbifera JMRC:FSU:9682.
